Solute transport > channels > AMT family > ammonium transporter (AMT1)
Durio zibethinus, MapMan bin assignment (PLAZA 5.0)

Identifier: 24.3.4.1
Parent bin: Solute transport > channels > AMT family

Genes assigned to this bin (6):
Duzib106G0982, Duzib133G0991, Duzib150G1027, Duzib151G0246, Duzib177G0863, Duzib212G0871
